glycosylglyceride biosynthesis

Organism: Solanum tuberosum
Source: PotatoCyc_SGN Gramene table (computationally predicted pathway/genome database)

Reactions in order:
1. UDP-α-D-galactose + a 1,2-diacyl-sn-glycerol => a 1,2-diacyl-3-O-(β-D-galactopyranosyl)-sn-glycerol + UDP + H+ (EC 2.4.1.46; 2.4.1.46-RXN)
   enzyme: UDP-galactose:DAG galactosyltransferase, encoded by SGNU294635, SGNU279375, SGNU286170, SGNU276367, SGNU289390, SGNU273416, SGNU289389
   follows step 2
2. 2 1,2-diacyl-3-O-(β-D-galactopyranosyl)-sn-glycerol => a 1,2-diacyl-sn-glycerol + a 1,2-diacyl-3-O-[β-D-galactosyl-(1→6)-β-D-galactosyl]-sn-glycerol (EC 2.4.1.184; RXN-1226)
   enzyme: MGDG:MGDG galactosyltransferase, encoded by SGNU274671, SGNU296183, SGNU284992, SGNU298177, SGNU291585
3. UDP-α-D-glucose + sulfite + H+ => UDP-α-D-sulfoquinovopyranose + H2O (EC 3.13.1.1; RXN-1223)
   enzyme: UDP-sulfoquinovose synthase, encoded by SGNU289864, SGNU289863, SGNU291202, SGNU275934
4. UDP-α-D-sulfoquinovopyranose + a 1,2-diacyl-sn-glycerol => a 1,2-diacyl-3-(6-sulfo-α-D-quinovosyl)-sn-glycerol + UDP + H+ (EC 2.4.1; RXN-1224)
   enzyme: UDP-sulfoquinovose:DAG sulfoquinovosyltransferase, encoded by SGNU275746, SGNU289274, SGNU273989, SGNU280369, SGNU294417
   follows step 2
5. UDP-α-D-galactose + a 1,2-diacyl-3-O-(β-D-galactopyranosyl)-sn-glycerol => an α,β-digalactosyldiacylglycerol + UDP + H+ (EC 2.4.1.241; RXN-1225)
   enzyme: UDP-galactose:MGDG galactosyltransferase, encoded by SGNU298147, SGNU285280, SGNU291326, SGNU281757
   follows step 1

Genes (25): SGNU294635, SGNU279375, SGNU286170, SGNU276367, SGNU289390, SGNU273416, SGNU289389, SGNU274671, SGNU296183, SGNU284992, SGNU298177, SGNU291585, SGNU289864, SGNU289863, SGNU291202, SGNU275934, SGNU275746, SGNU289274, SGNU273989, SGNU280369, SGNU294417, SGNU298147, SGNU285280, SGNU291326, SGNU281757

Identifier: PWY-401
Synonyms: galactosylglyceride biosynthesis I; glycosylglyceride biosynthesis
Pathway class: Glycolipid Biosynthesis
Evidence in the reference record: computational

Summary (from the reference record of this pathway):
General Info Phosphoglycerides (phospholipids) are major membrane lipids found in nature which have phosphate as their hydrophilic heads. In contrast, the plant plastid (including chloroplast) membrane only has phosphoglycerides as a minor constituent. Instead, glycosylglycerides (glycolipids) are the main membrane lipids, which have sugars as their hydrophilic heads. There are three important glycosylglycerides: monogalactosyldiacylglycerol (MGDG), digalactosyldiacylglycerol (DGDG), and sulfoquinovosyldiacylglycerol (SQDG, see sulfolipid biosynthesis). Both MGDG and DGDG have galactose as the sugar group and are also known as galactolipids. SQDG has sulfoquinovose as the sugar group and is thus known as sulfolipid. All these glycosylglycerides are synthesized within the chloroplast using diacylglycerol (DAG) as the substrate. In plants, DAG and DAG-derived glycosylglycerides are classified as either prokaryotic or eukaryotic. The prokaryotic pathway uses fatty acids synthesized de novo in plastids. Because of the substrate specificity of plastid acyltransferases, the DAG pool made from the prokaryotic pathway has 16-carbon fatty acids at the sn-2 position of glycerol backbone, and 18-carbon at the sn-1 position. The C18/C16 structure is similar to that of cyanobacteria glycerolipids and is called prokaryotic. In the eukaryotic pathway, fatty acids synthesized in plastids are exported to cytosol, and are used in endoplasmic reticulum for the synthesis of DAG. Because of the substrate specificity of ER isozyme acyltransferases, the DAG pool is highly enriched with 18-carbon fatty acids at sn-1 and sn-2 positions. The C18/C18 structure is only found in eukaryotic lipids, and is thus called eukaryotic. About this pathway In Arabidopsis, MGD1 and DGD1 are responsible for the bulk of MGDG and DGDG biosynthesis, respectively. MGD2, MGD3 and DGD2 are of conditional importance in glycolipid biosynthesis when the plants are under phosphate deprivation. In addition to MGDG and DGDG, under certain circumstances, plants can synthesize higher galactosylated forms of galactoglycerolipids by a galactolipid:galactolipid galactosyltransferase (GGGT). The GGGT activity is not detectable in plants under normal growth conditions. Since GGGT activity also generates a DAG molecule, by providing DAG, it is postulated to be involved in remodeling of MGDG or triacylglycerol biosynthesis in extreme conditions.
